Menaquinone biosynthesis in Algoriphagus chordae

Class: Quinol/quinone metabolism. Proteins placed by automatic annotation (unreviewed entries).

Sub-pathway: menaquinol from 1,4-dihydroxy-2-naphthoate
Step 1 of 2: 1,4-dihydroxy-2-naphthoate polyprenyltransferase (EC 2.5.1.74). Genes: menA (LV85_03785, A0A2W7QI62)
  an all-trans-polyprenyl diphosphate + 1,4-dihydroxy-2-naphthoate + H(+) = a 2-demethylmenaquinol + CO2 + diphosphate [RHEA:26478]
Step 2 of 2: demethylmenaquinone methyltransferase (EC 2.1.1.163). Genes: menG (LV85_01683, A0A2W7RR33)
  a 2-demethylmenaquinol + S-adenosyl-L-methionine = a menaquinol + S-adenosyl-L-homocysteine + H(+) [RHEA:42640]

Not placed at a step:
Member: 2-succinyl-5-enolpyruvyl-6-hydroxy-3-cyclohexene-1-carboxylic-acid synthase (EC 2.2.1.9). Genes: menD (LV85_03131, A0A2W7SF62)
  isochorismate + 2-oxoglutarate + H(+) = 5-enolpyruvoyl-6-hydroxy-2-succinyl-cyclohex-3-ene-1-carboxylate + CO2 [RHEA:25593]
Member: 1,4-dihydroxy-2-naphthoyl-CoA synthase (EC 4.1.3.36). Genes: menB (LV85_00945, A0A2W7RBR4)
  2-succinylbenzoyl-CoA + H(+) = 1,4-dihydroxy-2-naphthoyl-CoA + H2O [RHEA:26562]
